Organism: Paenibacillus pinisoli. Proteins placed by automatic annotation (unreviewed entries).

Sub-pathway: FAD from FMN
Step 1 of 1: FAD synthase (EC 2.7.7.2); riboflavin kinase (EC 2.7.1.26). Genes: D3P09_01665 (A0A3A6PG27)
  FMN + ATP + H(+) = FAD + diphosphate [RHEA:17237]
  riboflavin + ATP = FMN + ADP + H(+) [RHEA:14357]

Pathway: FAD biosynthesis (cofactor biosynthesis) in Paenibacillus pinisoli.
